MapMan bin: Phytohormone action > cytokinin > perception and signal transduction > A-type ARR response negative regulator
Species: Triticum dicoccoides
Database: MapMan bin assignment (PLAZA 5.0)
Identifier: 11.4.2.5
Parent bin: Phytohormone action > cytokinin > perception and signal transduction

Genes assigned to this bin (11):
- LOC119270512 (two-component response regulator ORR4-like)
- LOC119278659 (two-component response regulator ORR4-like)
- LOC119324760 (two-component response regulator ORR11-like)
- LOC119357065 (two-component response regulator ORR6-like)
- LOC119364365 (two-component response regulator ORR1-like)
- TRIDC2AG045100
- TRIDC2AG054630
- TRIDC2BG057360
- TRIDC2BG084260
- TRIDC6AG035580
- TRIDC6BG071510
